Oxidative phosphorylation in Styela canopus complex sp. RCB-2023

Class: Energy metabolism. Proteins placed by automatic annotation (unreviewed entries).

Member: cytochrome-c oxidase (EC 7.1.1.9). Genes: COX1 (A0A7G3PIG8)
  4 Fe(II)-[cytochrome c] + O2 + 8 H(+)(in) = 4 Fe(III)-[cytochrome c] + 2 H2O + 4 H(+)(out) [RHEA:11436]
